Organism: Maribrevibacterium harenarium. Proteins placed by automatic annotation (unreviewed entries).

Other members. Genes: nirB (FJM67_07205, A0A501X0X5)

Pathway: nitrate reduction (assimilation) (nitrogen metabolism) in Maribrevibacterium harenarium.
